Organism: Spirodela polyrhiza
Source: MapMan bin assignment (PLAZA 5.0)

Component (1):
Spipo23G0039500

Component Metaxin (1):
Spipo12G0061500

MapMan bin: Protein translocation > mitochondrion > outer mitochondrion membrane SAM insertion system
Identifier: 23.2.2
Parent bin: Protein translocation > mitochondrion
Child terms with annotated genes: Protein translocation > mitochondrion > outer mitochondrion membrane SAM insertion system > component SAM/Tob55 (1); Protein translocation > mitochondrion > outer mitochondrion membrane SAM insertion system > component Metaxin (1)
